Tricarboxylic acid cycle in Drosophila grimshawi

Class: Carbohydrate metabolism. Proteins placed by automatic annotation (unreviewed entries).

Sub-pathway: isocitrate from oxaloacetate
Step 1 of 2: citrate synthase (unknown stereospecificity) (EC 2.3.3.16); citrate (Si)-synthase (EC 2.3.3.1). Genes: Dgri\GH24061 (Dgri_GH24061, B4JNY9)
  oxaloacetate + acetyl-CoA + H2O = citrate + CoA + H(+) [RHEA:16845]
Step 2 of 2: aconitate hydratase (EC 4.2.1.3). Genes: Dgri\GH11260 (Dgri_GH11260, B4JDW4), Dgri\GH19424 (Dgri_GH19424, B4JG72)
  citrate = D-threo-isocitrate [RHEA:10336]

Sub-pathway: succinate from succinyl-CoA (ligase route)
Step 1 of 1: succinate--CoA ligase (ADP-forming) (EC 6.2.1.5); succinate--CoA ligase (GDP-forming) (EC 6.2.1.4). Genes: Dgri\GH16428 (Dgri_GH16428, B4IZW2), Dgri\GH12731 (Dgri_GH12731, B4JKT9), Dgri\GH23962 (Dgri_GH23962, B4JTJ3)
  succinate + ATP + CoA = succinyl-CoA + ADP + phosphate [RHEA:17661]
  GTP + succinate + CoA = succinyl-CoA + GDP + phosphate [RHEA:22120]
Step 1 of 1: succinate--CoA ligase (GDP-forming) (EC 6.2.1.4). Genes: Dgri\GH16246 (Dgri_GH16246, B4IXS1)
  GTP + succinate + CoA = succinyl-CoA + GDP + phosphate [RHEA:22120]

Sub-pathway: fumarate from succinate (eukaryal route)
Step 1 of 1: succinate dehydrogenase (EC 1.3.5.1). Genes: Dgri\GH16714 (Dgri_GH16714, B4J3A9), Dgri\GH21756 (Dgri_GH21756, B4J6T2), Dgri\GH10931 (Dgri_GH10931, B4JAZ7), Dgri\GH24727 (Dgri_GH24727, B4JN11), Dgri\GH22974 (Dgri_GH22974, B4JW44)
  a quinone + succinate = fumarate + a quinol [RHEA:40523]

Not placed at a step:
Other members. Genes: Dgri\GH16362 (Dgri_GH16362, B4IYT9), Dgri\GH16363 (Dgri_GH16363, B4IYU0), Dgri\GH24716 (Dgri_GH24716, B4JMZ1), Dgri\GH24717 (Dgri_GH24717, B4JMZ2)
